INTS9
Organism: Homo sapiens
Evidence: text mining, prediction, high-throughput screens or automatic expansion of pathway diagrams; not curated as such by hand
Identifier: Q9NV88
Protein name: Integrator complex subunit 9

Text-mined or predicted regulation:
- Transcription factors without a cited paper, each regulates transcription of INTS9: CTCF, FOXA1, GATA2, GATA3, HNF4A, MITF, SOX2, STAT1, TAL1, TFAP2C, VDR, ZNF263 [PAZAR, DoRothEA confidence D]; E2F5, FOXJ2, HMBOX1, THAP11, ZNF197 [ReMap, DoRothEA confidence D]; ESR1, SIX5 [ENCODE-proximal]; ETS1 [ENCODE-proximal, PAZAR, DoRothEA confidence D]